Organism: Rissa tridactyla. Proteins placed by automatic annotation (unreviewed entries).

Sub-pathway: UMP from uridine
Step 1 of 1: uridine/cytidine kinase (EC 2.7.1.48). Genes: Uckl1_0 (RISTRI_R03597, A0A7L3SKJ1), Uck2 (RISTRI_R01638, A0A7L3SY59), Uckl1_1 (RISTRI_R04208, A0A7L3TFE4)
  uridine + ATP = UMP + ADP + H(+) [RHEA:16825]
  cytidine + ATP = CMP + ADP + H(+) [RHEA:24674]
Step 1 of 1: uridine/cytidine kinase (EC 2.7.1.48). Genes: Uck1 (RISTRI_R06194, A0A7L3T9Y7)
  cytidine + ATP = CMP + ADP + H(+) [RHEA:24674]
  uridine + ATP = UMP + ADP + H(+) [RHEA:16825]

Sub-pathway: uracil from uridine (phosphorylase route)
Step 1 of 1: uridine phosphorylase (EC 2.4.2.3); pyrimidine-nucleoside phosphorylase (EC 2.4.2.2). Genes: Upp1 (RISTRI_R12881, A0A7L3SF20), Upp2 (RISTRI_R10361, A0A7L3TF96)
  uridine + phosphate = alpha-D-ribose 1-phosphate + uracil [RHEA:24388]

Pathway: UMP biosynthesis via salvage pathway (pyrimidine metabolism) in Rissa tridactyla.
